Pathway: Fatty acid degradation - Microbacterium albipurpureum
KEGG pathway malp00071
Organism: Microbacterium albipurpureum (Prokaryotes > Bacteria > Actinomycetota > Microbacterium)
Genes are placed on KEGG's reference pathway by orthology. The organism may not use every step.
Class: Metabolism > Lipid metabolism

beta-Oxidation (module M00087, partly present)
Step 1: Palmitoyl-CoA => trans-Hexadec-2-enoyl-CoA. Palmitoyl-CoA + FAD <=> trans-Hexadec-2-enoyl-CoA + FADH2 (R01279, EC 1.3.3.6, 1.3.8.7). Catalysed by acyl-CoA oxidase: QSU92_08230; acyl-CoA dehydrogenase: QSU92_08290.
Step 2: trans-Hexadec-2-enoyl-CoA <=> (S)-3-Hydroxyhexadecanoyl-CoA. (S)-3-Hydroxyhexadecanoyl-CoA <=> trans-Hexadec-2-enoyl-CoA + H2O (R04738, EC 4.2.1.17). Catalysed by enoyl-CoA hydratase: QSU92_06285.
Step 3: (S)-3-Hydroxyhexadecanoyl-CoA <=> 3-Oxopalmitoyl-CoA. Reaction R04737. No gene is listed for this step.
Step 4: 3-Oxopalmitoyl-CoA <=> Tetradecanoyl-CoA + Acetyl-CoA. Tetradecanoyl-CoA + Acetyl-CoA <=> CoA + 3-Oxopalmitoyl-CoA (R03991, EC 2.3.1.16). Catalysed by acetyl-CoA acyltransferase: QSU92_06350, QSU92_16670.
Step 5: Tetradecanoyl-CoA => trans-Tetradec-2-enoyl-CoA. Tetradecanoyl-CoA + FAD <=> trans-Tetradec-2-enoyl-CoA + FADH2 (R03990, EC 1.3.3.6, 1.3.8.7). Catalysed by acyl-CoA oxidase: QSU92_08230; acyl-CoA dehydrogenase: QSU92_08290.
Step 6: trans-Tetradec-2-enoyl-CoA <=> (S)-3-Hydroxytetradecanoyl-CoA. (S)-3-Hydroxytetradecanoyl-CoA <=> trans-Tetradec-2-enoyl-CoA + H2O (R04740, EC 4.2.1.17). Catalysed by enoyl-CoA hydratase: QSU92_06285.
Step 7: (S)-3-Hydroxytetradecanoyl-CoA <=> 3-Oxotetradecanoyl-CoA. Reaction R04739. No gene is listed for this step.
Step 8: 3-Oxotetradecanoyl-CoA <=> Lauroyl-CoA + Acetyl-CoA. Lauroyl-CoA + Acetyl-CoA <=> CoA + 3-Oxotetradecanoyl-CoA (R03858, EC 2.3.1.16). Catalysed by acetyl-CoA acyltransferase: QSU92_06350, QSU92_16670.
Step 9: Lauroyl-CoA => 2-trans-Dodecenoyl-CoA. Lauroyl-CoA + FAD <=> 2-trans-Dodecenoyl-CoA + FADH2 (R03857, EC 1.3.3.6, 1.3.8.7). Catalysed by acyl-CoA oxidase: QSU92_08230; acyl-CoA dehydrogenase: QSU92_08290.
Step 10: 2-trans-Dodecenoyl-CoA <=> (S)-3-Hydroxydodecanoyl-CoA. (S)-3-Hydroxydodecanoyl-CoA <=> 2-trans-Dodecenoyl-CoA + H2O (R04170, EC 4.2.1.17). Catalysed by enoyl-CoA hydratase: QSU92_06285.
Step 11: (S)-3-Hydroxydodecanoyl-CoA <=> 3-Oxododecanoyl-CoA. Reaction R04741. No gene is listed for this step.
Step 12: 3-Oxododecanoyl-CoA <=> Decanoyl-CoA + Acetyl-CoA. Decanoyl-CoA + Acetyl-CoA <=> CoA + 3-Oxododecanoyl-CoA (R04742, EC 2.3.1.16). Catalysed by acetyl-CoA acyltransferase: QSU92_06350, QSU92_16670.
Step 13: Decanoyl-CoA => trans-Dec-2-enoyl-CoA. Decanoyl-CoA + FAD <=> trans-Dec-2-enoyl-CoA + FADH2 (R04754, EC 1.3.3.6, 1.3.8.7). Catalysed by acyl-CoA oxidase: QSU92_08230; acyl-CoA dehydrogenase: QSU92_08290.
Step 14: trans-Dec-2-enoyl-CoA <=> (S)-Hydroxydecanoyl-CoA. (S)-Hydroxydecanoyl-CoA <=> trans-Dec-2-enoyl-CoA + H2O (R04744, EC 4.2.1.17). Catalysed by enoyl-CoA hydratase: QSU92_06285.
Step 15: (S)-Hydroxydecanoyl-CoA <=> 3-Oxodecanoyl-CoA. Reaction R04743. No gene is listed for this step.
Step 16: 3-Oxodecanoyl-CoA <=> Octanoyl-CoA + Acetyl-CoA. Octanoyl-CoA + Acetyl-CoA <=> CoA + 3-Oxodecanoyl-CoA (R03778, EC 2.3.1.16). Catalysed by acetyl-CoA acyltransferase: QSU92_06350, QSU92_16670.
Step 17: Octanoyl-CoA => trans-Oct-2-enoyl-CoA. Octanoyl-CoA + FAD <=> trans-Oct-2-enoyl-CoA + FADH2 (R03777, EC 1.3.3.6, 1.3.8.7). Catalysed by acyl-CoA oxidase: QSU92_08230; acyl-CoA dehydrogenase: QSU92_08290.
Step 18: trans-Oct-2-enoyl-CoA <=> (S)-3-Hydroxyoctanoyl-CoA. (S)-3-Hydroxyoctanoyl-CoA <=> trans-Oct-2-enoyl-CoA + H2O (R04746, EC 4.2.1.17). Catalysed by enoyl-CoA hydratase: QSU92_06285.
Step 19: (S)-3-Hydroxyoctanoyl-CoA <=> 3-Oxooctanoyl-CoA. Reaction R04745. No gene is listed for this step.
Step 20: 3-Oxooctanoyl-CoA <=> Hexanoyl-CoA + Acetyl-CoA. Hexanoyl-CoA + Acetyl-CoA <=> CoA + 3-Oxooctanoyl-CoA (R04747, EC 2.3.1.16). Catalysed by acetyl-CoA acyltransferase: QSU92_06350, QSU92_16670.
Step 21: Hexanoyl-CoA => trans-Hex-2-enoyl-CoA. Hexanoyl-CoA + FAD <=> trans-Hex-2-enoyl-CoA + FADH2 (R04751, EC 1.3.3.6, 1.3.8.7). Catalysed by acyl-CoA oxidase: QSU92_08230; acyl-CoA dehydrogenase: QSU92_08290.
Step 22: trans-Hex-2-enoyl-CoA <=> (S)-Hydroxyhexanoyl-CoA. (S)-Hydroxyhexanoyl-CoA <=> trans-Hex-2-enoyl-CoA + H2O (R04749, EC 4.2.1.17). Catalysed by enoyl-CoA hydratase: QSU92_06285.
Step 23: (S)-Hydroxyhexanoyl-CoA <=> 3-Oxohexanoyl-CoA. Reaction R04748. No gene is listed for this step.
Step 24: 3-Oxohexanoyl-CoA <=> Butanoyl-CoA + Acetyl-CoA. Acetyl-CoA + Butanoyl-CoA <=> CoA + 3-Oxohexanoyl-CoA (R01177, EC 2.3.1.16, 2.3.1.9). Catalysed by acetyl-CoA C-acetyltransferase: QSU92_00930; acetyl-CoA acyltransferase: QSU92_06350, QSU92_16670.
Step 25: Butanoyl-CoA => Crotonoyl-CoA. Butanoyl-CoA + FAD <=> FADH2 + Crotonoyl-CoA (R01175, EC 1.3.3.6, 1.3.8.7). Catalysed by acyl-CoA oxidase: QSU92_08230; acyl-CoA dehydrogenase: QSU92_08290.
Step 26: Crotonoyl-CoA <=> (S)-3-Hydroxybutanoyl-CoA. (S)-3-Hydroxybutanoyl-CoA <=> Crotonoyl-CoA + H2O (R03026, EC 4.2.1.17). Catalysed by enoyl-CoA hydratase: QSU92_06285.
Step 27: (S)-3-Hydroxybutanoyl-CoA <=> Acetoacetyl-CoA. Reaction R01975. No gene is listed for this step.
Step 28: Acetoacetyl-CoA <=> Acetyl-CoA. 2 Acetyl-CoA <=> CoA + Acetoacetyl-CoA (R00238, EC 2.3.1.16, 2.3.1.9). Catalysed by acetyl-CoA C-acetyltransferase: QSU92_00930; acetyl-CoA acyltransferase: QSU92_06350, QSU92_16670.

Further reactions
Hexadecanoic acid <=> Palmitoyl-CoA. ATP + Hexadecanoic acid + CoA <=> AMP + Palmitoyl-CoA + Diphosphate (R01280, EC 6.2.1.3). Catalysed by long-chain-fatty-acid---CoA ligase: QSU92_00470, QSU92_02850, QSU92_04890.
Glutaryl-CoA => Crotonoyl-CoA. Glutaryl-CoA + FAD <=> FADH2 + Crotonoyl-CoA + CO2 (R02487, EC 1.3.8.6). Catalysed by glutaryl-CoA dehydrogenase: QSU92_05980, QSU92_10565.
Aldehyde <=> Fatty acid. Aldehyde + NAD+ + H2O <=> Fatty acid + NADH + H+ (R00631, EC 1.2.1.3). Catalysed by aldehyde dehydrogenase (NAD+): QSU92_07520.

Modules complete in this genome
beta-Oxidation, acyl-CoA synthesis (M00086)
